One subsystem of AGORA2 Rahnella aquatilis CIP 78 65 ATCC 33071, a genome-scale metabolic model of Rahnella aquatilis CIP 78 65 ATCC 33071, version 2.01: 119 reactions and 20 genes.

- H+ + NADPH + trans-Dec-2-enoyl-[acyl-carrier protein] -> Decanoyl-ACP (n-C10:0ACP) + NADP+ in the cytosol. enoyl-[acyl-carrier-protein] reductase (NADPH) (n-C10:0) (EC 1.3.1.10), encoded by RAHAQ2_RS09610.
- Decanoyl-ACP (n-C10:0ACP) + H+ + Malonyl-[acyl-carrier protein] -> 3-Oxododecanoyl-[acyl-carrier protein] + acyl carrier protein + CO2 in the cytosol. 3-oxoacyl-[acyl-carrier-protein] synthase (n-C12:0) (EC 2.3.1.41), encoded by ((RAHAQ2_RS00300 or RAHAQ2_RS21605 or RAHAQ2_RS14370) and RAHAQ2_RS14390) or RAHAQ2_RS06215.
- 3-Oxododecanoyl-[acyl-carrier protein] + H+ + NADPH <-> (R)-3-Hydroxydodecanoyl-[acyl-carrier protein] + NADP+ in the cytosol. 3-oxoacyl-[acyl-carrier-protein] reductase (n-C12:0) (EC 1.1.1.100), encoded by RAHAQ2_RS20145 or RAHAQ2_RS09560 or RAHAQ2_RS11000 or RAHAQ2_RS24250 or RAHAQ2_RS13150 or RAHAQ2_RS04225 or RAHAQ2_RS00315 or RAHAQ2_RS14380.
- acyl carrier protein + CO2 + H2O + Myristoyl-ACP (n-C14:0ACP) + 2 NADP+ -> Dodecanoyl-ACP (n-C12:0ACP) + 3 H+ + Malonyl-[acyl-carrier protein] + 2 NADPH in the cytosol. Fatty-acyl-ACP synthase (n-C14:0ACP), reversed, no gene assigned.
- Dodecanoyl-ACP (n-C12:0ACP) + H+ + Malonyl-[acyl-carrier protein] -> 3-Oxotetradecanoyl-[acyl-carrier protein] + acyl carrier protein + CO2 in the cytosol. 3-oxoacyl-[acyl-carrier-protein] synthase (n-C14:0) (EC 2.3.1.41), encoded by ((RAHAQ2_RS21605 or RAHAQ2_RS00300 or RAHAQ2_RS14370) and RAHAQ2_RS14390) or RAHAQ2_RS06215.
- 3-Oxotetradecanoyl-[acyl-carrier protein] + H+ + NADPH <-> (R)-3-Hydroxytetradecanoyl-[acyl-carrier protein] + NADP+ in the cytosol. 3-oxoacyl-[acyl-carrier-protein] reductase (n-C14:0) (EC 1.1.1.100), encoded by RAHAQ2_RS20145 or RAHAQ2_RS09560 or RAHAQ2_RS24250 or RAHAQ2_RS11000 or RAHAQ2_RS04225 or RAHAQ2_RS00315 or RAHAQ2_RS14380 or RAHAQ2_RS13150.
- H+ + Malonyl-[acyl-carrier protein] + Octanoyl-ACP (n-C8:0ACP) -> 3-Oxodecanoyl-[acyl-carrier protein] + acyl carrier protein + CO2 in the cytosol. 3-oxoacyl-[acyl-carrier-protein] synthase (n-C10:0) (EC 2.3.1.41), encoded by (RAHAQ2_RS14390 and (RAHAQ2_RS21605 or RAHAQ2_RS00300 or RAHAQ2_RS14370)) or RAHAQ2_RS06215.
- 3-Oxodecanoyl-[acyl-carrier protein] + H+ + NADPH <-> (R)-3-Hydroxydecanoyl-[acyl-carrier protein] + NADP+ in the cytosol. 3-oxoacyl-[acyl-carrier-protein] reductase (n-C10:0) (EC 1.1.1.100), encoded by RAHAQ2_RS04225 or RAHAQ2_RS00315 or RAHAQ2_RS14380 or RAHAQ2_RS13150 or RAHAQ2_RS24250 or RAHAQ2_RS11000 or RAHAQ2_RS20145 or RAHAQ2_RS09560.
- 10-methyl-undecanoyl-ACP + H+ + Malonyl-[acyl-carrier protein] -> 12-methyl-3-oxo-tridecanoyl-ACP + acyl carrier protein + CO2 in the cytosol. 10-methyl-undecanoyl-ACPmalonyl-[acyl-carrier-protein] C-acyltransferase (decarboxylating) (EC 2.3.1.41), encoded by RAHAQ2_RS14390 and (RAHAQ2_RS14370 or RAHAQ2_RS00300 or RAHAQ2_RS21605).
- 12-methyl-3-oxo-tridecanoyl-ACP + H+ + NADPH <-> 12-methyl-3-hydroxy-tridecanoyl-ACP + NADP+ in the cytosol. 12-methyl-3-oxo-tridecanoyl-ACPNADP+ oxidoreductase (EC 1.1.1.100), encoded by RAHAQ2_RS13150 or RAHAQ2_RS04225 or RAHAQ2_RS00315 or RAHAQ2_RS14380 or RAHAQ2_RS24250 or RAHAQ2_RS11000 or RAHAQ2_RS20145 or RAHAQ2_RS09560.
- 10-methyl-dodecanoyl-ACP + H+ + Malonyl-[acyl-carrier protein] -> 12-methyl-3-oxo-tetra-decanoyl-ACP + acyl carrier protein + CO2 in the cytosol. 10-methyl-dodecanoyl-ACPmalonyl-[acyl-carrier-protein] C-acyltransferase (decarboxylating) (EC 2.3.1.41), encoded by RAHAQ2_RS14390 and (RAHAQ2_RS14370 or RAHAQ2_RS21605 or RAHAQ2_RS00300).
- 12-methyl-3-oxo-tetra-decanoyl-ACP + H+ + NADPH <-> 12-methyl-3-hydroxy-tetra-decanoyl-ACP + NADP+ in the cytosol. 12-methyl-3-oxo-tetra-decanoyl-ACPNADP+ oxidoreductase (EC 1.1.1.100), encoded by RAHAQ2_RS20145 or RAHAQ2_RS09560 or RAHAQ2_RS11000 or RAHAQ2_RS24250 or RAHAQ2_RS13150 or RAHAQ2_RS04225 or RAHAQ2_RS00315 or RAHAQ2_RS14380.
- 12-methyl-3-hydroxy-tetra-decanoyl-ACP -> 12-methyl-trans-tetra-dec-2-enoyl-ACP + H2O in the cytosol. 12-methyl-3-hydroxy-tetra-decanoyl-ACP hydro-lyase (EC 4.2.1.59), no gene assigned.
- 12-methyl-trans-tetra-dec-2-enoyl-ACP + H+ + NADPH -> 12-methyl-tetra-decanoyl-ACP + NADP+ in the cytosol. 12mtmrs2eACP[c][e]:nad[c]P+ oxidoreductase (A-specific) (EC 1.3.1.10), encoded by RAHAQ2_RS09610.
- 12-methyl-tetra-decanoyl-ACP + H+ + Malonyl-[acyl-carrier protein] -> 14-methyl-3-oxo-hexa-decanoyl-ACP + acyl carrier protein + CO2 in the cytosol. 12-methyl-tetra-decanoyl-ACPmalonyl-[acyl-carrier-protein] C-acyltransferase (decarboxylating) (EC 2.3.1.41), encoded by (RAHAQ2_RS21605 or RAHAQ2_RS00300 or RAHAQ2_RS14370) and RAHAQ2_RS14390.
- 14-methyl-3-oxo-hexa-decanoyl-ACP + H+ + NADPH <-> 14-methyl-3-hydroxy-hexa-decanoyl-ACP + NADP+ in the cytosol. 14-methyl-3-oxo-hexa-decanoyl-ACPNADP+ oxidoreductase (EC 1.1.1.100), encoded by RAHAQ2_RS14380 or RAHAQ2_RS00315 or RAHAQ2_RS04225 or RAHAQ2_RS13150 or RAHAQ2_RS24250 or RAHAQ2_RS11000 or RAHAQ2_RS20145 or RAHAQ2_RS09560.
- 14-methyl-3-hydroxy-hexa-decanoyl-ACP -> 14-methyl-trans-hexa-dec-2-enoyl-ACP + H2O in the cytosol. 14-methyl-3-hydroxy-hexa-decanoyl-ACP hydro-lyase (EC 4.2.1.59), no gene assigned.
- 14-methyl-trans-hexa-dec-2-enoyl-ACP + H+ + NADPH -> 14-methyl-hexa-decanoyl-ACP + NADP+ in the cytosol. 14mtpalm2eACP[c][e]:nad[c]P+ oxidoreductase (A-specific) (EC 1.3.1.10), encoded by RAHAQ2_RS09610.
- 11-methyl-dodecanoyl-ACP + H+ + Malonyl-[acyl-carrier protein] -> 13-methyl-3-oxo-tetra-decanoyl-ACP + acyl carrier protein + CO2 in the cytosol. 11-methyl-dodecanoyl-ACPmalonyl-[acyl-carrier-protein] C-acyltransferase (decarboxylating) (EC 2.3.1.41), encoded by RAHAQ2_RS14390 and (RAHAQ2_RS14370 or RAHAQ2_RS21605 or RAHAQ2_RS00300).
- 13-methyl-3-oxo-tetra-decanoyl-ACP + H+ + NADPH <-> 13-methyl-3-hydroxy-tetra-decanoyl-ACP + NADP+ in the cytosol. 13-methyl-3-oxo-tetra-decanoyl-ACPNADP+ oxidoreductase (EC 1.1.1.100), encoded by RAHAQ2_RS13150 or RAHAQ2_RS04225 or RAHAQ2_RS00315 or RAHAQ2_RS14380 or RAHAQ2_RS20145 or RAHAQ2_RS09560 or RAHAQ2_RS11000 or RAHAQ2_RS24250.
- 13-methyl-3-hydroxy-tetra-decanoyl-ACP -> 13-methyl-trans-tetra-dec-2-enoyl-ACP + H2O in the cytosol. 13-methyl-3-hydroxy-tetra-decanoyl-ACP hydro-lyase (EC 4.2.1.59), no gene assigned.
- 13-methyl-trans-tetra-dec-2-enoyl-ACP + H+ + NADPH -> 13-methyl-tetra-decanoyl-ACP + NADP+ in the cytosol. 13mtmrs2eACP[c][e]:nad[c]P+ oxidoreductase (A-specific) (EC 1.3.1.10), encoded by RAHAQ2_RS09610.
- 13-methyl-tetra-decanoyl-ACP + H+ + Malonyl-[acyl-carrier protein] -> 15-methyl-3-oxo-hexa-decanoyl-ACP + acyl carrier protein + CO2 in the cytosol. 13-methyl-tetra-decanoyl-ACPmalonyl-[acyl-carrier-protein] C-acyltransferase (decarboxylating) (EC 2.3.1.41), encoded by RAHAQ2_RS14390 and (RAHAQ2_RS21605 or RAHAQ2_RS00300 or RAHAQ2_RS14370).
- 15-methyl-3-oxo-hexa-decanoyl-ACP + H+ + NADPH <-> 15-methyl-3-hydroxy-hexa-decanoyl-ACP + NADP+ in the cytosol. 15-methyl-3-oxo-hexa-decanoyl-ACPNADP+ oxidoreductase (EC 1.1.1.100), encoded by RAHAQ2_RS11000 or RAHAQ2_RS24250 or RAHAQ2_RS20145 or RAHAQ2_RS09560 or RAHAQ2_RS13150 or RAHAQ2_RS04225 or RAHAQ2_RS00315 or RAHAQ2_RS14380.
- 15-methyl-3-hydroxy-hexa-decanoyl-ACP -> 15-methyl-trans-hexa-dec-2-enoyl-ACP + H2O in the cytosol. 15-methyl-3-hydroxy-hexa-decanoyl-ACP hydro-lyase (EC 4.2.1.59), no gene assigned.
- 15-methyl-trans-hexa-dec-2-enoyl-ACP + H+ + NADPH -> 15-methyl-hexa-decanoyl-ACP + NADP+ in the cytosol. 15mtpalm2eACP[c][e]:nad[c]P+ oxidoreductase (A-specific) (EC 1.3.1.10), encoded by RAHAQ2_RS09610.
- 12-methyl-tridecanoyl-ACP + H+ + Malonyl-[acyl-carrier protein] -> 14-methyl-3-oxo-pentadecanoyl-ACP + acyl carrier protein + CO2 in the cytosol. 12-methyl-tridecanoyl-ACPmalonyl-[acyl-carrier-protein] C-acyltransferase (decarboxylating) (EC 2.3.1.41), encoded by (RAHAQ2_RS00300 or RAHAQ2_RS21605 or RAHAQ2_RS14370) and RAHAQ2_RS14390.
- 14-methyl-3-oxo-pentadecanoyl-ACP + H+ + NADPH <-> 14-methyl-3-hydroxy-pentadecanoyl-ACP + NADP+ in the cytosol. 14-methyl-3-oxo-pentadecanoyl-ACPNADP+ oxidoreductase (EC 1.1.1.100), encoded by RAHAQ2_RS13150 or RAHAQ2_RS14380 or RAHAQ2_RS00315 or RAHAQ2_RS04225 or RAHAQ2_RS11000 or RAHAQ2_RS24250 or RAHAQ2_RS20145 or RAHAQ2_RS09560.
- H+ + Malonyl-[acyl-carrier protein] + Myristoyl-ACP (n-C14:0ACP) -> 3-Oxohexadecanoyl-[acyl-carrier protein] + acyl carrier protein + CO2 in the cytosol. 3-oxoacyl-[acyl-carrier-protein] synthase (n-C16:0) (EC 2.3.1.41), encoded by ((RAHAQ2_RS00300 or RAHAQ2_RS21605 or RAHAQ2_RS14370) and RAHAQ2_RS14390) or RAHAQ2_RS06215.
- 3-Oxohexadecanoyl-[acyl-carrier protein] + H+ + NADPH <-> R-3-hydroxypalmitoyl-[acyl-carrier protein] + NADP+ in the cytosol. 3-oxoacyl-[acyl-carrier-protein] reductase (n-C16:0) (EC 1.1.1.100), encoded by RAHAQ2_RS20145 or RAHAQ2_RS09560 or RAHAQ2_RS11000 or RAHAQ2_RS24250 or RAHAQ2_RS13150 or RAHAQ2_RS04225 or RAHAQ2_RS00315 or RAHAQ2_RS14380.
- H+ + Malonyl-[acyl-carrier protein] + Palmitoyl-ACP (n-C16:0ACP) -> 3-Oxooctadecanoyl-[acyl-carrier protein] + acyl carrier protein + CO2 in the cytosol. 3-oxoacyl-[acyl-carrier-protein] synthase (n-C18:0) (EC 2.3.1.41), encoded by (RAHAQ2_RS21605 or RAHAQ2_RS00300 or RAHAQ2_RS14370) and RAHAQ2_RS14390.
- 3-Oxooctadecanoyl-[acyl-carrier protein] + H+ + NADPH <-> (R)-3-Hydroxyoctadecanoyl-[acyl-carrier protein] + NADP+ in the cytosol. 3-oxoacyl-[acyl-carrier-protein] reductase (n-C18:0) (EC 1.1.1.100), encoded by RAHAQ2_RS13150 or RAHAQ2_RS14380 or RAHAQ2_RS00315 or RAHAQ2_RS04225 or RAHAQ2_RS09560 or RAHAQ2_RS20145 or RAHAQ2_RS11000 or RAHAQ2_RS24250.
- 2-methylpropionyl-ACP,isobutyryl-ACP + H+ + Malonyl-[acyl-carrier protein] -> 4-methyl-3-oxo-pentanoyl-ACP + acyl carrier protein + CO2 in the cytosol. 2-methylpropionyl-ACPmalonyl-[acyl-carrier-protein] C-acyltransferase (decarboxylating) (EC 2.3.1.41), encoded by RAHAQ2_RS14390 and (RAHAQ2_RS14370 or RAHAQ2_RS00300 or RAHAQ2_RS21605).
- 4-methyl-3-oxo-pentanoyl-ACP + H+ + NADPH <-> 4-methyl-3-hydroxy-pentanoyl-ACP + NADP+ in the cytosol. 4-methyl-3-oxo-pentanoyl-ACPNADP+ oxidoreductase (EC 1.1.1.100), encoded by RAHAQ2_RS24250 or RAHAQ2_RS11000 or RAHAQ2_RS20145 or RAHAQ2_RS09560 or RAHAQ2_RS13150 or RAHAQ2_RS04225 or RAHAQ2_RS14380 or RAHAQ2_RS00315.
- 3-methylbutanoyl-ACP,isovaleryl-ACP + H+ + Malonyl-[acyl-carrier protein] -> 5-methyl-3-oxo-hexanoyl-ACP + acyl carrier protein + CO2 in the cytosol. 3-methylbutanoyl-ACPmalonyl-[acyl-carrier-protein] C-acyltransferase (decarboxylating) (EC 2.3.1.41), encoded by RAHAQ2_RS14390 and (RAHAQ2_RS14370 or RAHAQ2_RS00300 or RAHAQ2_RS21605).
- 5-methyl-3-oxo-hexanoyl-ACP + H+ + NADPH <-> 5-methyl-3-hydroxy-hexanoyl-ACP + NADP+ in the cytosol. 5-methyl-3-oxo-hexanoyl-ACPNADP+ oxidoreductase (EC 1.1.1.100), encoded by RAHAQ2_RS09560 or RAHAQ2_RS20145 or RAHAQ2_RS24250 or RAHAQ2_RS11000 or RAHAQ2_RS13150 or RAHAQ2_RS00315 or RAHAQ2_RS14380 or RAHAQ2_RS04225.
- 5-methyl-3-hydroxy-hexanoyl-ACP -> 5-methyl-trans-hex-2-enoyl-ACP + H2O in the cytosol. 5-methyl-3-hydroxy-hexanoyl-ACP hydro-lyase (EC 4.2.1.59), no gene assigned.
- 5-methyl-trans-hex-2-enoyl-ACP + H+ + NADPH -> 5-methyl-hexanoyl-ACP + NADP+ in the cytosol. 5mthex2eACP[c][e]:nad[c]P+ oxidoreductase (A-specific) (EC 1.3.1.10), encoded by RAHAQ2_RS09610.
- 5-methyl-hexanoyl-ACP + H+ + Malonyl-[acyl-carrier protein] -> 7-methyl-3-oxo-octanoyl-ACP + acyl carrier protein + CO2 in the cytosol. 5-methyl-hexanoyl-ACPmalonyl-[acyl-carrier-protein] C-acyltransferase (decarboxylating) (EC 2.3.1.41), encoded by RAHAQ2_RS14390 and (RAHAQ2_RS14370 or RAHAQ2_RS21605 or RAHAQ2_RS00300).
- 7-methyl-3-oxo-octanoyl-ACP + H+ + NADPH <-> 7-methyl-3-hydroxy-octanoyl-ACP + NADP+ in the cytosol. 7-methyl-3-oxo-octanoyl-ACPNADP+ oxidoreductase (EC 1.1.1.100), encoded by RAHAQ2_RS00315 or RAHAQ2_RS14380 or RAHAQ2_RS04225 or RAHAQ2_RS13150 or RAHAQ2_RS09560 or RAHAQ2_RS20145 or RAHAQ2_RS24250 or RAHAQ2_RS11000.
- 7-methyl-3-hydroxy-octanoyl-ACP -> 7-methyl-trans-oct-2-enoyl-ACP + H2O in the cytosol. 7-methyl-3-hydroxy-octanoyl-ACP hydro-lyase (EC 4.2.1.59), no gene assigned.
- 7-methyl-trans-oct-2-enoyl-ACP + H+ + NADPH -> 7-methyl-octanoyl-ACP + NADP+ in the cytosol. 7mtoct2eACP[c][e]:nad[c]P+ oxidoreductase (A-specific) (EC 1.3.1.10), encoded by RAHAQ2_RS09610.
- 7-methyl-octanoyl-ACP + H+ + Malonyl-[acyl-carrier protein] -> 9-methyl-3-oxo-decanoyl-ACP + acyl carrier protein + CO2 in the cytosol. 7-methyl-octanoyl-ACPmalonyl-[acyl-carrier-protein] C-acyltransferase (decarboxylating) (EC 2.3.1.41), encoded by RAHAQ2_RS14390 and (RAHAQ2_RS21605 or RAHAQ2_RS00300 or RAHAQ2_RS14370).
- 9-methyl-3-oxo-decanoyl-ACP + H+ + NADPH <-> 9-methyl-3-hydroxy-decanoyl-ACP + NADP+ in the cytosol. 9-methyl-3-oxo-decanoyl-ACPNADP+ oxidoreductase (EC 1.1.1.100), encoded by RAHAQ2_RS20145 or RAHAQ2_RS09560 or RAHAQ2_RS11000 or RAHAQ2_RS24250 or RAHAQ2_RS13150 or RAHAQ2_RS00315 or RAHAQ2_RS14380 or RAHAQ2_RS04225.
- 9-methyl-3-hydroxy-decanoyl-ACP -> 9-methyl-trans-dec-2-enoyl-ACP + H2O in the cytosol. 9-methyl-3-hydroxy-decanoyl-ACP hydro-lyase (EC 4.2.1.59), no gene assigned.
- 9-methyl-trans-dec-2-enoyl-ACP + H+ + NADPH -> 9-methyl-decanoyl-ACP + NADP+ in the cytosol. 9mtdec2eACP[c][e]:nad[c]P+ oxidoreductase (A-specific (EC 1.3.1.10), encoded by RAHAQ2_RS09610.
- 9-methyl-decanoyl-ACP + H+ + Malonyl-[acyl-carrier protein] -> 11-methyl-3-oxo-dodecanoyl-ACP + acyl carrier protein + CO2 in the cytosol. 9-methyl-decanoyl-ACPmalonyl-[acyl-carrier-protein] C-acyltransferase (decarboxylating) (EC 2.3.1.41), encoded by (RAHAQ2_RS14370 or RAHAQ2_RS00300 or RAHAQ2_RS21605) and RAHAQ2_RS14390.
- 11-methyl-3-oxo-dodecanoyl-ACP + H+ + NADPH <-> 11-methyl-3-hydroxy-dodecanoyl-ACP + NADP+ in the cytosol. 11-methyl-3-oxo-dodecanoyl-ACPNADP+ oxidoreductase (EC 1.1.1.100), encoded by RAHAQ2_RS00315 or RAHAQ2_RS14380 or RAHAQ2_RS04225 or RAHAQ2_RS13150 or RAHAQ2_RS11000 or RAHAQ2_RS24250 or RAHAQ2_RS20145 or RAHAQ2_RS09560.
- 11-methyl-3-hydroxy-dodecanoyl-ACP -> 11-methyl-trans-dodec-2-enoyl-ACP + H2O in the cytosol. 11-methyl-3-hydroxy-dodecanoyl-ACP hydro-lyase (EC 4.2.1.59), no gene assigned.
- 11-methyl-trans-dodec-2-enoyl-ACP + H+ + NADPH -> 11-methyl-dodecanoyl-ACP + NADP+ in the cytosol. 11mtddec2eACP[c][e]:nad[c]P+ oxidoreductase (A-specific) (EC 1.3.1.10), encoded by RAHAQ2_RS09610.
- 2-methylbutanoyl-ACP,2-methylbutyryl-ACP + H+ + Malonyl-[acyl-carrier protein] -> 4-methyl-3-oxo-hexanoyl-ACP + acyl carrier protein + CO2 in the cytosol. 4-methyl-3-oxo-hexanoyl-ACPmalonyl-[acyl-carrier-protein] C-acyltransferase (decarboxylating) (EC 2.3.1.41), encoded by RAHAQ2_RS14390 and (RAHAQ2_RS21605 or RAHAQ2_RS00300 or RAHAQ2_RS14370).
- 4-methyl-3-oxo-hexanoyl-ACP + H+ + NADPH <-> 4-methyl-3-hydroxy-hexanoyl-ACP + NADP+ in the cytosol. 4-methyl-3-oxo-hexanoyl-ACPNADP+ oxidoreductase (EC 1.1.1.100), encoded by RAHAQ2_RS00315 or RAHAQ2_RS14380 or RAHAQ2_RS04225 or RAHAQ2_RS13150 or RAHAQ2_RS24250 or RAHAQ2_RS11000 or RAHAQ2_RS20145 or RAHAQ2_RS09560.
- 4-methyl-3-hydroxy-hexanoyl-ACP -> 4-methyl-trans-hex-2-enoyl-ACP + H2O in the cytosol. 4-methyl-3-hydroxy-hexanoyl-ACP hydro-lyase (EC 4.2.1.59), no gene assigned.
- 4-methyl-trans-hex-2-enoyl-ACP + H+ + NADPH -> 4-methyl-hexanoyl-ACP + NADP+ in the cytosol. 4mthex2eACP[c][e]:nad[c]P+ oxidoreductase (A-specific) (EC 1.3.1.10), encoded by RAHAQ2_RS09610.
- 4-methyl-hexanoyl-ACP + H+ + Malonyl-[acyl-carrier protein] -> 6-methyl-3-oxo-octanoyl-ACP + acyl carrier protein + CO2 in the cytosol. 4-methyl-hexanoyl-ACPmalonyl-[acyl-carrier-protein] C-acyltransferase (decarboxylating) (EC 2.3.1.41), encoded by RAHAQ2_RS14390 and (RAHAQ2_RS21605 or RAHAQ2_RS00300 or RAHAQ2_RS14370).
- 6-methyl-3-oxo-octanoyl-ACP + H+ + NADPH <-> 6-methyl-3-hydroxy-octanoyl-ACP + NADP+ in the cytosol. 6-methyl-3-oxo-octanoyl-ACPNADP+ oxidoreductase (EC 1.1.1.100), encoded by RAHAQ2_RS04225 or RAHAQ2_RS14380 or RAHAQ2_RS00315 or RAHAQ2_RS13150 or RAHAQ2_RS20145 or RAHAQ2_RS09560 or RAHAQ2_RS24250 or RAHAQ2_RS11000.
- 6-methyl-3-hydroxy-octanoyl-ACP -> 6-methyl-trans-oct-2-enoyl-ACP + H2O in the cytosol. 6-methyl-3-hydroxy-octanoyl-ACP hydro-lyase (EC 4.2.1.59), no gene assigned.
- 6-methyl-trans-oct-2-enoyl-ACP + H+ + NADPH -> 6-methyl-octanoyl-ACP + NADP+ in the cytosol. 6mtoct2eACP[c][e]:nad[c]P+ oxidoreductase (A-specific) (EC 1.3.1.10), encoded by RAHAQ2_RS09610.
- 6-methyl-octanoyl-ACP + H+ + Malonyl-[acyl-carrier protein] -> 8-methyl-3-oxo-decanoyl-ACP + acyl carrier protein + CO2 in the cytosol. 6-methyl-octanoyl-ACPmalonyl-[acyl-carrier-protein] C-acyltransferase (decarboxylating) (EC 2.3.1.41), encoded by RAHAQ2_RS14390 and (RAHAQ2_RS14370 or RAHAQ2_RS00300 or RAHAQ2_RS21605).
- 8-methyl-3-oxo-decanoyl-ACP + H+ + NADPH <-> 8-methyl-3-hydroxy-decanoyl-ACP + NADP+ in the cytosol. 8-methyl-3-oxo-decanoyl-ACPNADP+ oxidoreductase (EC 1.1.1.100), encoded by RAHAQ2_RS13150 or RAHAQ2_RS14380 or RAHAQ2_RS00315 or RAHAQ2_RS04225 or RAHAQ2_RS24250 or RAHAQ2_RS11000 or RAHAQ2_RS09560 or RAHAQ2_RS20145.
- 8-methyl-3-hydroxy-decanoyl-ACP -> 8-methyl-trans-dec-2-enoyl-ACP + H2O in the cytosol. 8-methyl-3-hydroxy-decanoyl-ACP hydro-lyase (EC 4.2.1.59), no gene assigned.
- 8-methyl-trans-dec-2-enoyl-ACP + H+ + NADPH -> 8-methyl-decanoyl-ACP + NADP+ in the cytosol. 8mtdec2eACP[c][e]:nad[c]P+ oxidoreductase (A-specific) (EC 1.3.1.10), encoded by RAHAQ2_RS09610.
- 8-methyl-decanoyl-ACP + H+ + Malonyl-[acyl-carrier protein] -> 10-methyl-3-oxo-dodecanoyl-ACP + acyl carrier protein + CO2 in the cytosol. 8-methyl-decanoyl-ACPmalonyl-[acyl-carrier-protein] C-acyltransferase (decarboxylating) (EC 2.3.1.41), encoded by (RAHAQ2_RS21605 or RAHAQ2_RS00300 or RAHAQ2_RS14370) and RAHAQ2_RS14390.
- 10-methyl-3-oxo-dodecanoyl-ACP + H+ + NADPH <-> 10-methyl-3-hydroxy-dodecanoyl-ACP + NADP+ in the cytosol. 10-methyl-3-oxo-dodecanoyl-ACPNADP+ oxidoreductase (EC 1.1.1.100), encoded by RAHAQ2_RS04225 or RAHAQ2_RS00315 or RAHAQ2_RS14380 or RAHAQ2_RS13150 or RAHAQ2_RS09560 or RAHAQ2_RS20145 or RAHAQ2_RS24250 or RAHAQ2_RS11000.
- 10-methyl-3-hydroxy-dodecanoyl-ACP -> 10-methyl-trans-dodec-2-enoyl-ACP + H2O in the cytosol. 10-methyl-3-hydroxy-dodecanoyl-ACP hydro-lyase (EC 4.2.1.59), no gene assigned.
- 10-methyl-trans-dodec-2-enoyl-ACP + H+ + NADPH -> 10-methyl-dodecanoyl-ACP + NADP+ in the cytosol. 10mtddec2eACP[c][e]:nad[c]P+ oxidoreductase (A-specific) (EC 1.3.1.10), encoded by RAHAQ2_RS09610.
- 4-methyl-pentanoyl-ACP + H+ + Malonyl-[acyl-carrier protein] -> 6-methyl-3-oxo-heptanoyl-ACP + acyl carrier protein + CO2 in the cytosol. 4-methyl-pentanoyl-ACPmalonyl-[acyl-carrier-protein] C-acyltransferase (decarboxylating) (EC 2.3.1.41), encoded by (RAHAQ2_RS21605 or RAHAQ2_RS00300 or RAHAQ2_RS14370) and RAHAQ2_RS14390.
- 6-methyl-3-oxo-heptanoyl-ACP + H+ + NADPH <-> 6-methyl-3-hydroxy-heptanoyl-ACP + NADP+ in the cytosol. 6-methyl-3-oxo-heptanoyl-ACPNADP+ oxidoreductase (EC 1.1.1.100), encoded by RAHAQ2_RS13150 or RAHAQ2_RS04225 or RAHAQ2_RS00315 or RAHAQ2_RS14380 or RAHAQ2_RS24250 or RAHAQ2_RS11000 or RAHAQ2_RS20145 or RAHAQ2_RS09560.
- Butyryl-ACP (n-C4:0ACP) + H+ + Malonyl-[acyl-carrier protein] -> 3-Oxohexanoyl-[acyl-carrier protein] + acyl carrier protein + CO2 in the cytosol. 3-oxoacyl-[acyl-carrier-protein] synthase (n-C6:0) (EC 2.3.1.41), encoded by ((RAHAQ2_RS14370 or RAHAQ2_RS00300 or RAHAQ2_RS21605) and RAHAQ2_RS14390) or RAHAQ2_RS06215.
- 3-Oxohexanoyl-[acyl-carrier protein] + H+ + NADPH <-> (R)-3-Hydroxyhexanoyl-[acyl-carrier protein] + NADP+ in the cytosol. 3-oxoacyl-[acyl-carrier-protein] reductase (n-C6:0) (EC 1.1.1.100), encoded by RAHAQ2_RS13150 or RAHAQ2_RS00315 or RAHAQ2_RS14380 or RAHAQ2_RS04225 or RAHAQ2_RS11000 or RAHAQ2_RS24250 or RAHAQ2_RS09560 or RAHAQ2_RS20145.
- 6-methyl-heptanoyl-ACP + H+ + Malonyl-[acyl-carrier protein] -> 8-methyl-3-oxo-nonanoyl-ACP + acyl carrier protein + CO2 in the cytosol. 6-methyl-heptanoyl-ACPmalonyl-[acyl-carrier-protein] C-acyltransferase (decarboxylating) (EC 2.3.1.41), encoded by RAHAQ2_RS14390 and (RAHAQ2_RS14370 or RAHAQ2_RS21605 or RAHAQ2_RS00300).
- 8-methyl-3-oxo-nonanoyl-ACP + H+ + NADPH <-> 8-methyl-3-hydroxy-nonanoyl-ACP + NADP+ in the cytosol. 8-methyl-3-oxo-nonanoyl-ACPNADP+ oxidoreductase (EC 1.1.1.100), encoded by RAHAQ2_RS20145 or RAHAQ2_RS09560 or RAHAQ2_RS11000 or RAHAQ2_RS24250 or RAHAQ2_RS14380 or RAHAQ2_RS00315 or RAHAQ2_RS04225 or RAHAQ2_RS13150.
- H+ + Hexanoyl-ACP (n-C6:0ACP) + Malonyl-[acyl-carrier protein] -> 3-Oxooctanoyl-[acyl-carrier protein] + acyl carrier protein + CO2 in the cytosol. 3-oxoacyl-[acyl-carrier-protein] synthase (n-C8:0) (EC 2.3.1.41), encoded by ((RAHAQ2_RS21605 or RAHAQ2_RS00300 or RAHAQ2_RS14370) and RAHAQ2_RS14390) or RAHAQ2_RS06215.
- 3-Oxooctanoyl-[acyl-carrier protein] + H+ + NADPH <-> (R)-3-Hydroxyoctanoyl-[acyl-carrier protein] + NADP+ in the cytosol. 3-oxoacyl-[acyl-carrier-protein] reductase (n-C8:0) (EC 1.1.1.100), encoded by RAHAQ2_RS13150 or RAHAQ2_RS04225 or RAHAQ2_RS14380 or RAHAQ2_RS00315 or RAHAQ2_RS24250 or RAHAQ2_RS11000 or RAHAQ2_RS09560 or RAHAQ2_RS20145.
- 8-methyl-nonanoyl-ACP + H+ + Malonyl-[acyl-carrier protein] -> 10-methyl-3-oxo-undecanoyl-ACP + acyl carrier protein + CO2 in the cytosol. 8-methyl-nonanoyl-ACPmalonyl-[acyl-carrier-protein] C-acyltransferase (decarboxylating) (EC 2.3.1.41), encoded by (RAHAQ2_RS14370 or RAHAQ2_RS00300 or RAHAQ2_RS21605) and RAHAQ2_RS14390.
- 10-methyl-3-oxo-undecanoyl-ACP + H+ + NADPH <-> 10-methyl-3-hydroxy-undecanoyl-ACP + NADP+ in the cytosol. 10-methyl-3-oxo-undecanoyl-ACPNADP+ oxidoreductase (EC 1.1.1.100), encoded by RAHAQ2_RS04225 or RAHAQ2_RS14380 or RAHAQ2_RS00315 or RAHAQ2_RS13150 or RAHAQ2_RS20145 or RAHAQ2_RS09560 or RAHAQ2_RS24250 or RAHAQ2_RS11000.
- Acetyl-ACP + H+ + Malonyl-[acyl-carrier protein] -> acyl carrier protein + Acetoacetyl-ACP + CO2 in the cytosol. beta-ketoacyl-ACP synthase (EC 2.3.1.41), encoded by ((RAHAQ2_RS21605 or RAHAQ2_RS00300 or RAHAQ2_RS14370) and RAHAQ2_RS14390) or RAHAQ2_RS06215.
- Acetoacetyl-ACP + H+ + NADPH <-> (3R)-3-Hydroxyacyl-[acyl-carrier protein] + NADP+ in the cytosol. 3-oxoacyl-[acyl-carrier-protein] reductase (n-C4:0) (EC 1.1.1.100), encoded by RAHAQ2_RS14380 or RAHAQ2_RS00315 or RAHAQ2_RS04225 or RAHAQ2_RS13150 or RAHAQ2_RS24250 or RAHAQ2_RS11000 or RAHAQ2_RS20145 or RAHAQ2_RS09560.
- 10-methyl-trans-undec-2-enoyl-ACP + H+ + NADPH -> 10-methyl-undecanoyl-ACP + NADP+ in the cytosol. 10mtundec2eACP[c][e]:nad[c]P+ oxidoreductase (A-specific) (EC 1.3.1.10), encoded by RAHAQ2_RS09610.
- H+ + NADPH + trans-Dodec-2-enoyl-[acyl-carrier protein] -> Dodecanoyl-ACP (n-C12:0ACP) + NADP+ in the cytosol. enoyl-[acyl-carrier-protein] reductase (NADPH) (n-C12:0) (EC 1.3.1.10), encoded by RAHAQ2_RS09610.
- 12-methyl-trans-tridec-2-enoyl-ACP + H+ + NADPH -> 12-methyl-tridecanoyl-ACP + NADP+ in the cytosol. 12mttritec2eACP[c][e]:nad[c]P+ oxidoreductase (A-specific) (EC 1.3.1.10), encoded by RAHAQ2_RS09610.
- H+ + NADPH + trans-Tetradec-2-enoyl-[acyl-carrier protein] -> Myristoyl-ACP (n-C14:0ACP) + NADP+ in the cytosol. enoyl-[acyl-carrier-protein] reductase (NADPH) (n-C14:0) (EC 1.3.1.10), encoded by RAHAQ2_RS09610.
- 14-methyl-trans-pentadec-2-enoyl-ACP + H+ + NADPH -> 14-methyl-pentadecanoyl-ACP + NADP+ in the cytosol. 14mtpentdec2eACP[c][e]:nad[c]P+ oxidoreductase (A-specific) (EC 1.3.1.10), encoded by RAHAQ2_RS09610.
- H+ + NADPH + trans-Hexadec-2-enoyl-[acyl-carrier protein] -> NADP+ + Palmitoyl-ACP (n-C16:0ACP) in the cytosol. enoyl-[acyl-carrier-protein] reductase (NADPH) (n-C16:0) (EC 1.3.1.10), encoded by RAHAQ2_RS09610.
- H+ + NADPH + trans-octadec-2-enoyl-[acyl-carrier protein] -> NADP+ + Octadecanoyl-ACP (n-C18:0ACP) in the cytosol. enoyl-[acyl-carrier-protein] reductase (NADPH) (n-C18:0) (EC 1.3.1.10), encoded by RAHAQ2_RS09610.
- But-2-enoyl-[acyl-carrier protein] + H+ + NADPH -> Butyryl-ACP (n-C4:0ACP) + NADP+ in the cytosol. enoyl-[acyl-carrier-protein] reductase (NADPH) (n-C4:0) (EC 1.3.1.10), encoded by RAHAQ2_RS09610.
- 4-methyl-trans-pent-2-enoyl-ACP + H+ + NADPH -> 4-methyl-pentanoyl-ACP + NADP+ in the cytosol. 4mtpent2eACP[c][e]:nad[c]P+ oxidoreductase (A-specific) (EC 1.3.1.10), encoded by RAHAQ2_RS09610.
- H+ + NADPH + trans-Hex-2-enoyl-[acyl-carrier protein] -> Hexanoyl-ACP (n-C6:0ACP) + NADP+ in the cytosol. enoyl-[acyl-carrier-protein] reductase (NADPH) (n-C6:0) (EC 1.3.1.10), encoded by RAHAQ2_RS09610.
- 6-methyl-trans-hept-2-enoyl-ACP + H+ + NADPH -> 6-methyl-heptanoyl-ACP + NADP+ in the cytosol. 6mthept2eACP[c][e]:nad[c]P+ oxidoreductase (A-specific) (EC 1.3.1.10), encoded by RAHAQ2_RS09610.
- H+ + NADPH + trans-Oct-2-enoyl-[acyl-carrier protein] -> NADP+ + Octanoyl-ACP (n-C8:0ACP) in the cytosol. enoyl-[acyl-carrier-protein] reductase (NADPH) (n-C8:0) (EC 1.3.1.10), encoded by RAHAQ2_RS09610.
- 8-methyl-trans-non-2-enoyl-ACP + H+ + NADPH -> 8-methyl-nonanoyl-ACP + NADP+ in the cytosol. 8mtnon2eACP[c][e]:nad[c]P+ oxidoreductase (A-specific) (EC 1.3.1.10), encoded by RAHAQ2_RS09610.
- 2-Methylprop-2-enoyl-CoA + H2O -> (S)-3-Hydroxyisobutyryl-CoA in the cytosol. 3-hydroxyacyl-CoA dehydratase (3-hydroxyisobutyryl-CoA) (EC 4.2.1.17), encoded by RAHAQ2_RS06165 or RAHAQ2_RS24375 or RAHAQ2_RS10150 or RAHAQ2_RS20540.
- 2-methylcrotonoyl-CoA(4-) + H2O <-> (2S,3S)-3-hydroxy-2-methylbutanoyl-CoA(4-) in the cytosol. 2-Methylprop-2-enoyl-CoA (2-Methylbut-2-enoyl-CoA) (EC 4.2.1.17), encoded by RAHAQ2_RS06165 or RAHAQ2_RS24375 or RAHAQ2_RS10150 or RAHAQ2_RS20540.
- (2S,3S)-3-hydroxy-2-methylbutanoyl-CoA(4-) + NAD+ <-> 2-methylacetoacetyl-CoA(4-) + H+ + NADH in the cytosol. 3-hydroxyacyl-CoA dehydrogenase (2-Methylacetoacetyl-CoA) (EC 1.1.1.35), encoded by (RAHAQ2_RS20540 or RAHAQ2_RS06165) and unknown gene.
- ATP + CoA + tetradecanoate (n-C14:0) -> AMP + Diphosphate + Tetradecanoyl-CoA (n-C14:0CoA) in the cytosol. Fatty-Acid- Coenzyme A Ligase (Tetradecanoate) (EC 6.2.1.3), encoded by RAHAQ2_RS18485 or RAHAQ2_RS10385.
- ATP + CoA + Hexadecanoate (n-C16:0) -> AMP + Palmitoyl-CoA (n-C16:0CoA) + Diphosphate in the cytosol. C160 Fatty Acid Activation (EC 6.2.1.3), encoded by RAHAQ2_RS10385 or RAHAQ2_RS18485.
- ATP + CoA + Hexadecenoate (n-C16:1) <-> AMP + Hexadecenoyl-CoA (n-C16:1CoA) + Diphosphate in the cytosol. Fatty-Acid- Coenzyme A Ligase (Hexadecenoate), encoded by RAHAQ2_RS10385 or RAHAQ2_RS18485.
- ATP + CoA + octadecanoate (n-C18:0) -> AMP + Diphosphate + Stearoyl-CoA (n-C18:0CoA) in the cytosol. C180 Fatty Acid Activation (EC 6.2.1.3), encoded by RAHAQ2_RS18485 or RAHAQ2_RS10385.
- ATP + CoA + octadecenoate (n-C18:1) -> AMP + Octadecenoyl-CoA (n-C18:1CoA) + Diphosphate in the cytosol. C181 Fatty Acid Activation (EC 6.2.1.3), encoded by RAHAQ2_RS10385 or RAHAQ2_RS18485.
- ATP + CoA + Fatty acid (Anteiso-C15:0) <-> fa4coa,Anteiso-C15:0 CoA Anteisopentadecanoyl-CoA + AMP + Diphosphate in the cytosol. fatty-acid--CoA ligase (ANTEISO15) (EC 6.2.1.3), encoded by RAHAQ2_RS10385 or RAHAQ2_RS18485.
- ATP + CoA + Fatty acid (Anteiso-C17:0) <-> fa12coa,Anteiso-C17:0 CoA Anteisoheptadecanoyl-CoA + AMP + Diphosphate in the cytosol. fatty-acid--CoA ligase (ANTEISO17) (EC 6.2.1.3), encoded by RAHAQ2_RS10385 or RAHAQ2_RS18485.
- ATP + CoA + Fatty acid (Iso-C14:0) <-> AMP + fa1coa,Iso-C14:0 CoA Isotetradecanoyl-CoA + Diphosphate in the cytosol. fatty-acid--CoA ligase (ISO14) (EC 6.2.1.3), encoded by RAHAQ2_RS10385 or RAHAQ2_RS18485.
- ATP + CoA + Fatty acid (Iso-C15:0) <-> AMP + fa3coa,Iso-C15:0 CoA Isopentadecanoyl-CoA + Diphosphate in the cytosol. fatty-acid--CoA ligase (ISO15) (EC 6.2.1.3), encoded by RAHAQ2_RS10385 or RAHAQ2_RS18485.
- ATP + CoA + Fatty acid (iso-C16:0) <-> AMP + fa6coa,Iso-C16:0 CoA Isohexadecanoyl-CoA + Diphosphate in the cytosol. fatty-acid--CoA ligase (ISO16) (EC 6.2.1.3), encoded by RAHAQ2_RS18485 or RAHAQ2_RS10385.
- ATP + CoA + Fatty acid (Iso-C17:0) <-> AMP + fa11coa, Iso-C17:0 CoA Isoheptadecanoyl-CoA + Diphosphate in the cytosol. fatty-acid--CoA ligase (ISO17) (EC 6.2.1.3), encoded by RAHAQ2_RS10385 or RAHAQ2_RS18485.
- Acetoacetyl-CoA + H+ + NADH <-> (S)-3-hydroxybutanoyl-CoA(4-) + NAD+ in the cytosol. 3-hydroxyacyl-CoA dehydrogenase (acetoacetyl-CoA) (EC 1.1.1.35), encoded by unknown gene and (RAHAQ2_RS20540 or RAHAQ2_RS06165).
- (S)-3-hydroxybutanoyl-CoA(4-) <-> crotonoyl-CoA(4-) + H2O in the cytosol. 3-hydroxyacyl-CoA dehydratase (3-hydroxybutanoyl-CoA) (EC 4.2.1.17), encoded by RAHAQ2_RS06165 or RAHAQ2_RS24375 or RAHAQ2_RS10150 or RAHAQ2_RS20540.
- 3-Oxohexanoyl-CoA + H+ + NADH <-> (S)-3-Hydroxyhexanoyl-CoA + NAD+ in the cytosol. 3-hydroxyacyl-CoA dehydrogenase (3-oxohexanoyl-CoA) (EC 1.1.1.35), encoded by (RAHAQ2_RS06165 or RAHAQ2_RS20540) and unknown gene.
- 3-Oxooctanoyl-CoA + H+ + NADH <-> (S)-3-Hydroxyoctanoyl-CoA + NAD+ in the cytosol. 3-hydroxyacyl-CoA dehydrogenase (3-oxooctanoyl-CoA) (EC 1.1.1.35), encoded by (RAHAQ2_RS20540 or RAHAQ2_RS06165) and unknown gene.
- (S)-3-Hydroxyoctanoyl-CoA <-> H2O + trans-Oct-2-enoyl-CoA in the cytosol. 3-hydroxyacyl-CoA dehydratase (3-hydroxyoctanoyl-CoA) (EC 4.2.1.17), encoded by RAHAQ2_RS24375 or RAHAQ2_RS06165 or RAHAQ2_RS20540 or RAHAQ2_RS10150.
- 3-Oxodecanoyl-CoA + H+ + NADH <-> (S)-3-Hydroxydecanoyl-CoA + NAD+ in the cytosol. 3-hydroxyacyl-CoA dehydrogenase (3-oxodecanoyl-CoA) (EC 1.1.1.35), encoded by unknown gene and (RAHAQ2_RS20540 or RAHAQ2_RS06165).
- (S)-3-Hydroxydecanoyl-CoA <-> trans-Dec-2-enoyl-CoA + H2O in the cytosol. 3-hydroxyacyl-CoA dehydratase (3-hydroxydecanoyl-CoA) (EC 4.2.1.17), encoded by RAHAQ2_RS06165 or RAHAQ2_RS24375 or RAHAQ2_RS10150 or RAHAQ2_RS20540.
- 3-Oxododecanoyl-CoA + H+ + NADH <-> (S)-3-Hydroxydodecanoyl-CoA + NAD+ in the cytosol. 3-hydroxyacyl-CoA dehydrogenase (3-oxododecanoyl-CoA) (EC 1.1.1.35), encoded by unknown gene and (RAHAQ2_RS06165 or RAHAQ2_RS20540).
- (S)-3-Hydroxydodecanoyl-CoA <-> trans-Dodec-2-enoyl-CoA + H2O in the cytosol. 3-hydroxyacyl-CoA dehydratase (3-hydroxydodecanoyl-CoA) (EC 4.2.1.17), encoded by RAHAQ2_RS10150 or RAHAQ2_RS20540 or RAHAQ2_RS06165 or RAHAQ2_RS24375.
- 3-Oxotetradecanoyl-CoA + H+ + NADH <-> (S)-3-Hydroxytetradecanoyl-CoA + NAD+ in the cytosol. 3-hydroxyacyl-CoA dehydrogenase (3-oxotetradecanoyl-CoA) (EC 1.1.1.35), encoded by (RAHAQ2_RS06165 or RAHAQ2_RS20540) and unknown gene.
- (S)-3-Hydroxytetradecanoyl-CoA <-> H2O + trans-Tetradec-2-enoyl-CoA in the cytosol. 3-hydroxyacyl-CoA dehydratase (3-hydroxytetradecanoyl-CoA) (EC 4.2.1.17), encoded by RAHAQ2_RS10150 or RAHAQ2_RS20540 or RAHAQ2_RS06165 or RAHAQ2_RS24375.
- 3-oxopalmitoyl-CoA(4-) + H+ + NADH <-> (S)-3-Hydroxyhexadecanoyl-CoA + NAD+ in the cytosol. 3-hydroxyacyl-CoA dehydrogenase (3-oxohexadecanoyl-CoA) (EC 1.1.1.35), encoded by (RAHAQ2_RS06165 or RAHAQ2_RS20540) and unknown gene.
- (S)-3-Hydroxyhexadecanoyl-CoA <-> H2O + trans-Hexadec-2-enoyl-CoA in the cytosol. 3-hydroxyacyl-CoA dehydratase (3-hydroxyhexadecanoyl-CoA) (EC 4.2.1.17), encoded by RAHAQ2_RS10150 or RAHAQ2_RS20540 or RAHAQ2_RS06165 or RAHAQ2_RS24375.
- (3S)-3-Hydroxyadipyl-CoA + NAD+ -> H+ + NADH + 3-Oxoadipyl-CoA in the cytosol. 3-hydroxyadipyl-CoA dehydrogenase (NADH) (EC 1.1.1.35), encoded by unknown gene and (RAHAQ2_RS20540 or RAHAQ2_RS06165).

Subsystem: Fatty acid synthesis